ADP-L-glycero-beta-D-manno-heptose biosynthesis in Pseudomonas nabeulensis

Class: Nucleotide-sugar biosynthesis. Proteins placed by automatic annotation (unreviewed entries).

Sub-pathway: ADP-L-glycero-beta-D-manno-heptose from D-glycero-beta-D-manno-heptose 7-phosphate
Step 3 of 4: D-glycero-beta-D-manno-heptose 1-phosphate adenylyltransferase (EC 2.7.7.70); D-glycero-beta-D-manno-heptose-7-phosphate kinase (EC 2.7.1.167). Genes: hldE (DYL61_09320, A0A4Z0B6R7)
  D-glycero-beta-D-manno-heptose 1-phosphate + ATP + H(+) = ADP-D-glycero-beta-D-manno-heptose + diphosphate [RHEA:27465]
  D-glycero-beta-D-manno-heptose 7-phosphate + ATP = D-glycero-beta-D-manno-heptose 1,7-bisphosphate + ADP + H(+) [RHEA:27473]
